# 948820 targets

Organism: Arabidopsis lyrata
Source: PlantRegMap
Method: promoter scan with the factor's binding motif, no further support

Genes with the motif in their promoter (1122):
311240, 311313, 311453, 311738, 311790, 311843, 311844, 312565, 312580, 312599, 312620, 313049, 313246, 313543, 313572, 313639, 313993, 314065, 314261, 314680, 314716, 314745, 314947, 314991, 315930,
316211, 316331, 316612, 316819, 317083, 317800, 318449, 318717, 318939, 319024, 319110, 319176, 319227, 319258, 319541, 319567, 319944, 320045, 320270, 320374, 320621, 320744, 320921, 321151, 321477,
322019, 322085, 322480, 322516, 323005, 323168, 323209, 323331, 323586, 323654, 323669, 323685, 323833, 324077, 324433, 324508, 324794, 324883, 325150, 325169, 326109, 326334, 326979, 326991, 327182,
327886, 328078, 328320, 328325, 328336, 328525, 328571, 328776, 330600, 330665, 330947, 331131, 331145, 331225, 331707, 332265, 332565, 333044, 333237, 333465, 333554, 333566, 333980, 334016, 334563,
334804, 335233, 335256, 335308, 336147, 336756, 336806, 336820, 336994, 337067, 337098, 337343, 337393, 337730, 337754, 337885, 338073, 338603, 338633, 338769, 339532, 339621, 339633, 339915, 340294,
340511, 340677, 340917, 341204, 341755, 341959, 342350, 342398, 342735, 342844, 343233, 343873, 344113, 344395, 344577, 344590, 345126, 345735, 345960, 346994, 347039, 347129, 347425, 347431, 347486,
347510, 347512, 347965, 348107, 348779, 349113, 349295, 349470, 349540, 349774, 350146, 350453, 351610, 351631, 351855, 351886, 352151, 352203, 353102, 353131, 353562, 354097, 354188, 354767, 354904,
355185, 355259, 356399, 356728, 357111, 357570, 358185, 358227, 358506, 358545, 358729, 358754, 359384, 359594, 359609, 359639, 470049, 470079, 470081, 470095, 470200, 470202, 470213, 470259, 470364,
470418, 470498, 470561, 470629, 470704, 471106, 471112, 471159, 471202, 471257, 471300, 471301, 471310, 471334, 471936, 471960, 471979, 471993, 472127, 472150, 472180, 472189, 472233, 472327, 472549,
472587, 472598, 472690, 472990, 473098, 473107, 473311, 473542, 473564, 473645, 473775, 473787, 473867, 473872, 473996, 474136, 474162, 474203, 474215, 474241, 474268, 474473, 474557, 474662, 474829,
474857, 474889, 475018, 475086, 475168, 475202, 475246, 475452, 475495, 475803, 475942, 475950, 476004, 476128, 476315, 476461, 476515, 476572, 476614, 476698, 476701, 476729, 476809, 476943, 476953,
477180, 477315, 477351, 477352, 477362, 477496, 477520, 477521, 477682, 477863, 477864, 477952, 478205, 478254, 478401, 478464, 478465, 478579, 478636, 478769, 478787, 478879, 478950, 478970, 479066,
479167, 479168, 479330, 479518, 479597, 479641, 479780, 479810, 479840, 479857, 479891, 479925, 479938, 479958, 479998, 480132, 480184, 480308, 480348, 480636, 480637, 480711, 480954, 480956, 481060,
481204, 481209, 481262, 481407, 481458, 481469, 481483, 481515, 481721, 481757, 481759, 481807, 481873, 482042, 482130, 482413, 482492, 482494, 482498, 482537, 482613, 482682, 482744, 482768, 482966,
483326, 483429, 483616, 483684, 484023, 484042, 484088, 484112, 484149, 484262, 484298, 484305, 484328, 484387, 484442, 484610, 484649, 484754, 484806, 484858, 484867, 484955, 484989, 485127, 485157,
485217, 485314, 485372, 485384, 485452, 485482, 485548, 485593, 485693, 486111, 486123, 486132, 486213, 486264, 486501, 486521, 486522, 486651, 486660, 486728, 486774, 486783, 486784, 486794, 486840,
486909, 487162, 487170, 487251, 487347, 488135, 488180, 488185, 488323, 488376, 488404, 488687, 488766, 488786, 488788, 488799, 488830, 488878, 489028, 489055, 489200, 489279, 489488, 489491, 489648,
489806, 489982, 489999, 490026, 490155, 490205, 490246, 490258, 490284, 490379, 490527, 490539, 490588, 490589, 490697, 490730, 490739, 490852, 490930, 490934, 491060, 491116, 491524, 491780, 491792,
491811, 491957, 492240, 492485, 492521, 492572, 492614, 492664, 492692, 492693, 492815, 492863, 492869, 492923, 492998, 493100, 493129, 493302, 493314, 493412, 493502, 493535, 493547, 493654, 493763,
493908, 493915, 493953, 493967, 494103, 494165, 494166, 494218, 494505, 494807, 494821, 494823, 494860, 494964, 495113, 495306, 495453, 495572, 495834, 496052, 496148, 496480, 496620, 496844, 496872,
496910, 496932, 497154, 497208, 497239, 497246, 497397, 497402, 497456, 497488, 497572, 887450, 887565, 887640, 887666, 887669, 887678, 887679, 887721, 887851, 887901, 887923, 887940, 887944, 888144,
888512, 888624, 888801, 888976, 889083, 889195, 889956, 890303, 890387, 890578, 890781, 891028, 891137, 891181, 891237, 891335, 891370, 891841, 891892, 892225, 892283, 892425, 892760, 893082, 893151,
893746, 894102, 894141, 894491, 894755, 894757, 894896, 894922, 895265, 895839, 895867, 895873, 896100, 896524, 896735, 897115, 897148, 897299, 897334, 897335, 897345, 897358, 897419, 897439, 897457,
897840, 898355, 898988, 899295, 899437, 899542, 899689, 899940, 900078, 900263, 900387, 900434, 900473, 900701, 900722, 900741, 900750, 900811, 900835, 900866, 900998, 901203, 901208, 901220, 901492,
901922, 902523, 902574, 902591, 902651, 902782, 902826, 902855, 903004, 903064, 903320, 903601, 904144, 904559, 904725, 905056, 905064, 905531, 905673, 905722, 905989, 906101, 906119, 906179, 906198,
906268, 906345, 906372, 906481, 906575, 906696, 906697, 907155, 907180, 907221, 907367, 907764, 907782, 907839, 908029, 908158, 908422, 908477, 908513, 908904, 909112, 909249, 909468, 909573, 910228,
910977, 910982, 911216, 911526, 911684, 911743, 912387, 912583, 912607, 912777, 912837, 912913, 913003, 913079, 913086, 913240, 913375, 913379, 913460, 913598, 913634, 913642, 913849, 913909, 914109,
914863, 914882, 914932, 915059, 915066, 915091, 915117, 915119, 915141, 915144, 915237, 915525, 915626, 915861, 915870, 915897, 915959, 916106, 916200, 916250, 916256, 916277, 916553, 916613, 916896,
917192, 917508, 917732, 917892, 918001, 918394, 918672, 918741, 918895, 918995, 919288, 919381, 919443, 919726, 919969, 920029, 920058, 920074, 920365, 920522, 920672, 920737, 920896, 921026, 921121,
921207, 921362, 921363, 921381, 921494, 921530, 921543, 921544, 921545, 921548, 921729, 921747, 921752, 921783, 921807, 921968, 922003, 922054, 922161, 922183, 922187, 922190, 922237, 922318, 922408,
922673, 922723, 922958, 923017, 923147, 923153, 923251, 923365, 923366, 923379, 923386, 923482, 923506, 923557, 923563, 923591, 923596, 923649, 923726, 923753, 923785, 923800, 924153, 924272, 924340,
924459, 924514, 924663, 924708, 924910, 924919, 925001, 925046, 925053, 925117, 925128, 925197, 925269, 925331, 925338, 925354, 925912, 926011, 926121, 926128, 926155, 926203, 926279, 926293, 926322,
926455, 926547, 926659, 926698, 926700, 926733, 926836, 927078, 927082, 927086, 927157, 927187, 927270, 927355, 927394, 927433, 927517, 927520, 927538, 927622, 927706, 927748, 927910, 928156, 928256,
928275, 928358, 928364, 928366, 928432, 928481, 928539, 928875, 928910, 929328, 929488, 929564, 929889, 929976, 929977, 930029, 930030, 930138, 930147, 930148, 930194, 930229, 930355, 930422, 930461,
930482, 930544, 930560, 930742, 930743, 930905, 930907, 931039, 931052, 931273, 931351, 931375, 931525, 931606, 931792, 932028, 932108, 932140, 932181, 932302, 932325, 932406, 932568, 932711, 932800,
932954, 932998, 933133, 933167, 933429, 933437, 933450, 933612, 933615, 933646, 933819, 933852, 933901, 934018, 934049, 934136, 934167, 934346, 934482, 934902, 934964, 935150, 935176, 935295, 935495,
935521, 935582, 935759, 935792, 935904, 935920, 936004, 936005, 936070, 936255, 936256, 936456, 936481, 936489, 936491, 936568, 936569, 936587, 936637, 936698, 936786, 936828, 936987, 937015, 937176,
937299, 937723, 937728, 937932, 938140, 938385, 938515, 938644, 938656, 938727, 938899, 938978, 938990, 939090, 939103, 939229, 939262, 939270, 939327, 939340, 939440, 939441, 939503, 939543, 939605,
939666, 939752, 939803, 939804, 939849, 939998, 940076, 940162, 940325, 940511, 940570, 940598, 940650, 940706, 940755, 940759, 940771, 941021, 941230, 941395, 941404, 941410, 941473, 941522, 941784,
941785, 941786, 941792, 941802, 941983, 942130, 942179, 942249, 942407, 942583, 942704, 942728, 942788, 942815, 942959, 943135, 943255, 943325, 943349, 943396, 943543, 943625, 943647, 943769, 943821,
943991, 943996, 944003, 944075, 944077, 944141, 944158, 944205, 944253, 944298, 944393, 944508, 944521, 944532, 944690, 944785, 944802, 944981, 945048, 945082, 945147, 945188, 945285, 945487, 945614,
945826, 945850, 945857, 946041, 946141, 946256, 946418, 946608, 946651, 946710, 946806, 946828, 946935, 946986, 947121, 947129, 947150, 947151, 947205, 947222, 947246, 947261, 947327, 947481, 947484,
947574, 947595, 947722, 947731, 947763, 947825, 947846, 947885, 947896, 947898, 947918, 948014, 948026, 948265, 948291, 948499, 948509, 948601, 948785, 948877, 948897, 948975, 948992, 949013, 949182,
949389, 949403, 949560, 949571, 949655, 949753, 949959, 950033, 950246, 950348, 950351, 950384, 950414, 950547, 950577, 950687, 950744, 950810, 950964, 950998, 951075, 951374, 951503, 951637, 951675,
951679, 951681, 951726, 951744, 951872, 951916, 951925, 952076, 952082, 952086, 952095, 952189, 952190, 952293, 952352, 952385, 952450, 952590, 952606, 952629, 952630, 952638
